# Pentose and glucuronate interconversions - Stenotrophomonas lactitubi
KEGG pathway slab00040
Organism: Stenotrophomonas lactitubi (Prokaryotes > Bacteria > other Gammaproteobacteria > Stenotrophomonas)
Derived from the reference map by orthology, which does not show that the pathway is active here.
Only part of this genome's gene assignments is listed here.
Class: Metabolism > Carbohydrate metabolism

Reactions:
  D-Xylulose <=> D-Xylulose 5-phosphate. ATP + D-Xylulose <=> ADP + D-Xylulose 5-phosphate (R01639, EC 2.7.1.17). Catalysed by xylulokinase: xylB (AB9L18_10165).
  D-Glucose 1-phosphate => UDP-glucose. UTP + D-Glucose 1-phosphate <=> Diphosphate + UDP-glucose (R00289, EC 2.7.7.9). Catalysed by UTP--glucose-1-phosphate uridylyltransferase: galU (AB9L18_11940).
  D-Xylose <=> D-Xylulose (R01432, EC 5.3.1.5). Catalysed by xylose isomerase: xylA (AB9L18_10170).
  2-Dehydro-3-deoxy-D-gluconate <=> (4S)-4,6-Dihydroxy-2,5-dioxohexanoate. 2-Dehydro-3-deoxy-D-gluconate + NAD+ <=> (4S)-4,6-Dihydroxy-2,5-dioxohexanoate + NADH + H+ (R01542, EC 1.1.1.127). Catalysed by 2-dehydro-3-deoxy-D-gluconate 5-dehydrogenase: kduD (AB9L18_20235).
  D-Ribulose 5-phosphate <=> D-Xylulose 5-phosphate (R01529, EC 5.1.3.1). Catalysed by ribulose-phosphate 3-epimerase: rpe (AB9L18_01640).
